Organism: Aequorivita soesokkakensis. Proteins placed by automatic annotation (unreviewed entries).

Sub-pathway: FAD from FMN
Step 1 of 1: FAD synthase (EC 2.7.7.2); riboflavin kinase (EC 2.7.1.26). Genes: A7A78_04675 (A0A1A9LCV6)
  FMN + ATP + H(+) = FAD + diphosphate [RHEA:17237]
  riboflavin + ATP = FMN + ADP + H(+) [RHEA:14357]

Pathway: FAD biosynthesis (cofactor biosynthesis) in Aequorivita soesokkakensis.
